MapMan bin: Phytohormone action > salicylic acid > biosynthesis
Species: Solanum tuberosum
Database: MapMan bin assignment (PLAZA 5.0)
Identifier: 11.8.1
Parent bin: Phytohormone action > salicylic acid
Child terms with annotated genes: Phytohormone action > salicylic acid > biosynthesis > isochorismate synthase (1)

Phytohormone action > salicylic acid > biosynthesis > isochorismate synthase (1):
LOC102589572
